One subsystem of AGORA2 Dorea longicatena ERR2221271, a genome-scale metabolic model of Dorea longicatena ERR2221271, version 2.01: 9 reactions and 6 genes.

- 5-amino-1-(5-phospho-D-ribosyl)imidazole-4-carboxylate + H+ -> 5-amino-1-(5-phospho-D-ribosyl)imidazole + CO2 in the cytosol. 5aizc decarboxylase (EC 4.1.1.21), encoded by (unknown gene and ERR2221271.contigs.RAST.CDS.551) or ERR2221271.contigs.RAST.CDS.551.
- Adenosine + H2O + H+ -> Inosine + Ammonium in the cytosol. Adenosine Deaminase (EC 3.5.4.4), encoded by ERR2221271.contigs.RAST.CDS.3162.
- Inosine + phosphate <-> Hypoxanthine + alpha-D-Ribose 1-phosphate in the cytosol. Purine-Nucleoside Phosphorylase (Inosine) (EC 2.4.2.1, 2.4.2.15), encoded by ERR2221271.contigs.RAST.CDS.3163.
- Deoxyinosine + phosphate <-> 2-Deoxy-D-ribose 1-phosphate + Hypoxanthine in the cytosol. Purine-Nucleoside Phosphorylase (Deoxyinosine) (EC 2.4.2.1, 2.4.2.4), encoded by ERR2221271.contigs.RAST.CDS.3163.
- 2-deoxyadenosine + phosphate <-> 2-Deoxy-D-ribose 1-phosphate + Adenine in the cytosol. Purine-Nucleoside Phosphorylase (Deoxyadenosine) (EC 2.4.2.1), encoded by ERR2221271.contigs.RAST.CDS.3163.
- Deoxyguanosine + phosphate <-> 2-Deoxy-D-ribose 1-phosphate + Guanine in the cytosol. Purine-Nucleoside Phosphorylase (Deoxyguanosine) (EC 2.4.2.1, 2.4.2.4), encoded by ERR2221271.contigs.RAST.CDS.3163.
- Guanosine + phosphate <-> Guanine + alpha-D-Ribose 1-phosphate in the cytosol. Purine-Nucleoside Phosphorylase (Guanosine) (EC 2.4.2.1, 2.4.2.15), encoded by ERR2221271.contigs.RAST.CDS.3163.
- 5-Phospho-alpha-D-ribose 1-diphosphate + Xanthine -> Diphosphate + Xanthosine 5-phosphate in the cytosol. xanthine phosphoribosyltransferase (EC 2.4.2.22, 2.4.2.8), encoded by ERR2221271.contigs.RAST.CDS.2440 or ERR2221271.contigs.RAST.CDS.280.
- H2O + NAD+ + Xanthine -> H+ + NADH + Urate in the cytosol. Xanthine:NAD+ Oxidoreductase (EC 1.17.1.4), encoded by unknown gene and ERR2221271.contigs.RAST.CDS.277 and unknown gene.

Subsystem: Purine catabolism